Homologous recombination - Flavobacterium commune
KEGG pathway fcm03440
Organism: Flavobacterium commune (Prokaryotes > Bacteria > Bacteroidota > Flavobacterium)
Projected from a reference pathway through KEGG orthologs, so not all of it need apply to this organism.
Class: Genetic Information Processing > Replication and repair

Genes
* BIW12_07725: single-stranded-DNA-specific exonuclease RecJ [K07462; EC 3.1.-.-]
* BIW12_05945: single-stranded DNA-binding protein [K03111]
* BIW12_08200: single-stranded DNA-binding protein [K03111]
* BIW12_11780: DNA recombination protein RecF [K03629]
* BIW12_07295: DNA repair protein RecO [K03584]
* BIW12_03425: recombination protein RecR [K06187]
* BIW12_06985: recombinase RecA [K03553]
* BIW12_08410: DNA polymerase I [K02335; EC 2.7.7.7]
* BIW12_08540: Holliday junction DNA helicase RuvA [K03550]
* BIW12_08520: Holliday junction DNA helicase RuvB [K03551; EC 5.6.2.4]
* BIW12_08600: crossover junction endodeoxyribonuclease RuvC [K01159; EC 3.1.21.10]
* BIW12_00760: ATP-dependent DNA helicase RecG [K03655; EC 5.6.2.4]
* BIW12_04740: DNA polymerase III subunit alpha [K02337; EC 2.7.7.7]
* BIW12_12765: DNA polymerase III subunit beta [K02338; EC 2.7.7.7]
* BIW12_00500: DNA polymerase III, subunit gamma and tau [K02343; EC 2.7.7.7]
* BIW12_14765: DNA polymerase III subunit delta [K02340; EC 2.7.7.7]
* BIW12_06970: DNA polymerase III subunit delta' [K02341; EC 2.7.7.7]
* BIW12_01300: DNA polymerase III subunit epsilon [K02342; EC 2.7.7.7]
* BIW12_10900: DNA polymerase III subunit epsilon [K02342; EC 2.7.7.7]
* BIW12_13965: exonuclease [K02342; EC 2.7.7.7]
* BIW12_14640: DNA polymerase III subunit epsilon [K02342; EC 2.7.7.7]
* BIW12_15480: DNA polymerase III subunit epsilon [K02342; EC 2.7.7.7]
* BIW12_15290: primosomal protein N' [K04066; EC 5.6.2.4]
